Organism: Glycine max
Source: MapMan bin assignment (MapMan store resource 533)

Genes assigned to this bin (4):
- LOC100797959 (sec-independent protein translocase protein TATA, chloroplastic)
- LOC100807037 (sec-independent protein translocase protein TATA, chloroplastic)
- LOC100500409 (mttA/Hcf106 domain-containing protein)
- LOC100306385 (uncharacterized LOC100306385)

MapMan bin: Protein translocation > chloroplast > thylakoid membrane Tat translocation system > dual-targeted component TatA
Identifier: 23.1.6.1
Parent bin: Protein translocation > chloroplast > thylakoid membrane Tat translocation system
